MapMan bin: RNA processing > ribonuclease activities > RNA-dependent RNase P complex > component RPP30/POP2
Species: Miscanthus sinensis
Database: MapMan bin assignment (PLAZA 5.0)
Identifier: 16.6.3.2
Parent bin: RNA processing > ribonuclease activities > RNA-dependent RNase P complex

Genes assigned to this bin (4):
- Misin15G200900
- Misin14G005600
- MisinT116200
- MisinT112800
